# Biosynthesis of unsaturated fatty acids - Zunongwangia profunda
KEGG pathway zpr01040
Organism: Zunongwangia profunda (Prokaryotes > Bacteria > Bacteroidota > Zunongwangia)
Derived from the reference map by orthology, which does not show that the pathway is active here.
Class: Metabolism > Lipid metabolism

## Reactions
  Palmitoyl-CoA => Hexadecanoic acid. Palmitoyl-CoA + H2O <=> CoA + Hexadecanoic acid (R01274, EC 3.1.2.2, 3.1.2.-). Catalysed by acyl-CoA thioesterase I: ZPR_1938.
  Octadecanoyl-[acyl-carrier protein] => Oleoyl-[acyl-carrier protein]. Octadecanoyl-[acyl-carrier protein] + 2 Reduced ferredoxin + Oxygen + 2 H+ <=> Oleoyl-[acyl-carrier protein] + 2 Oxidized ferredoxin + 2 H2O (R03370, EC 1.14.19.2). Catalysed by acyl-[acyl-carrier protein] desaturase: ZPR_0309.
